A KEGG organism pathway
Organism: Mycolicibacterium thermoresistibile (Prokaryotes > Bacteria > Actinomycetota > Mycolicibacterium)
Derived from the reference map by orthology, which does not show that the pathway is active here.

Interactions and regulation (reference wiring, genes placed by orthology)
* Orthophosphate is linked to senX3 (relation type not given).
* senX3 activates regX3 by phosphorylation.
* regX3 induces expression of pstS3 and senX3.
* mprB activates mprA by phosphorylation.
* mprA induces expression of degQ.
* CO is linked to devS (relation type not given).
* devS activates devR_2 by phosphorylation.
* Nitric oxide is linked to devS (relation type not given).
* Oxygen is linked to prrB (relation type not given).
* prrB activates prrA by phosphorylation.
* phoR activates mtrA by phosphorylation.
* mtrA induces expression of dnaA_1.
* 4412656_01610 [glnD] activates glnB.
* Hydrogen is linked to the complex of hydA + 4412656_00034 [hupV] (relation type not given).

Genes
* senX3 (4412656_00586): signal transduction histidine kinase [K07768; EC 2.7.13.3]
* regX3 (4412656_00587): DNA-binding response regulator RegX3 [K07776]
* pstS3 (4412656_03919): phosphate ABC transporter substrate-binding protein [K02040]
* degP (4412656_03373): peptidase S1 and S6, chymotrypsin/Hap [K04771; EC 3.4.21.107]
* hhoB_1 (4412656_03787): trypsin-like serine protease with C-terminal PDZ domain [K04771; EC 3.4.21.107]
* hhoB_2 (4412656_04334): trypsin-like serine protease with C-terminal PDZ domain [K04771; EC 3.4.21.107]
* ctaA (4412656_02505): Unidentified antibiotic-transport integral membrane ABC transporter [K02259; EC 1.17.99.9]
* mprB (4412656_03686): integral membrane sensor signal transduction histidine kinase [K07653; EC 2.7.13.3]
* mprA (4412656_03687): two component response transcriptional regulatory protein MprA [K07669]
* degQ (4412656_03685): peptidase S1 and S6, chymotrypsin/Hap [K08372; EC 3.4.21.-]
* phoR (4412656_01207): integral membrane sensor signal transduction histidine kinase [K07654; EC 2.7.13.3]
* mtrA (4412656_01206): DNA-binding response regulator MtrA [K07670]
* dnaA_1 (4412656_00001): chromosomal replication initiator protein dnaA [K02313]
* prrB (4412656_03854): sensor histidine kinase [K07655; EC 2.7.13.3]
* prrA (4412656_03853): response regulator with CheY-like receiver domain and winged-helix DNA-binding domain [K07671]
* 4412656_03390: periplasmic solute binding protein [K11601]
* yusV_2 (4412656_03389): ABC transporter--like protein [K11603; EC 7.2.2.5]
* mntB (4412656_03388): ABC-3 protein [K11602]
* 4412656_02342: D-alanyl-D-alanine carboxypeptidase [K07260; EC 3.4.17.14]
* citE (4412656_02956): HpcH/HpaI aldolase [K01644; EC 4.1.3.34]
* mcl1 (4412656_03367): citryl-CoA lyase [K01644; EC 4.1.3.34]
* maeB (4412656_03359): Malate dehydrogenase (Oxaloacetate decarboxylating) [K00027; EC 1.1.1.38]
* narG (4412656_03436): respiratory nitrate reductase subunit alpha apoprotein [K00370; EC 1.7.5.1, 1.7.99.-]
* narY (4412656_03435): nitrate reductase subunit beta [K00371; EC 1.7.5.1, 1.7.99.-]
* narX_1 (4412656_03433): respiratory nitrate reductase subunit gamma [K00374; EC 1.7.5.1, 1.7.99.-]
* narX_2 (4412656_03434): respiratory nitrate reductase chaperone NarJ [K00373]
* devS (4412656_03562): GAF family protein [K07682; EC 2.7.13.3]
* devR_2 (4412656_03563): response regulator containing a CheY-like receiver domain and an HTH DNA-binding domain [K07695]
* ptlH (4412656_04262): helicase/secretion ATPase [K02283; EC 7.4.2.8]
* 4412656_04251: Flp pilus assembly protein TadB [K12510]
* 4412656_04250: Flp pilus assembly protein TadC [K12511]
* 4412656_01610: PII uridylyl-transferase [K00990; EC 2.7.7.59]
* glnB (4412656_01609): nitrogen regulatory protein P-II GLNB [K04751]
* glnA_1 (4412656_01811): glutamine synthetase, type I [K01915; EC 6.3.1.2]
* glnA_2 (4412656_01817): L-glutamine synthetase [K01915; EC 6.3.1.2]
* fadI (4412656_00259): acetyl-CoA acetyltransferase [K00626; EC 2.3.1.9]
* 4412656_00401: acetyl-CoA acetyltransferase [K00626; EC 2.3.1.9]
* 4412656_00403: acetyl-CoA acetyltransferase [K00626; EC 2.3.1.9]
* thlA_1 (4412656_01414): acetyl-CoA acetyl transferase [K00626; EC 2.3.1.9]
* phbA (4412656_01426): acetyl-CoA C-acyltransferase [K00626; EC 2.3.1.9]
* 4412656_02282: acetyl-CoA acetyltransferase [K00626; EC 2.3.1.9]
* pcaF_1 (4412656_03009): acetyl-CoA acetyltransferase [K00626; EC 2.3.1.9]
* thlA_2 (4412656_03112): acetyl-CoA acetyltransferase [K00626; EC 2.3.1.9]
* 4412656_03154: acetyl-CoA acetyl transferase [K00626; EC 2.3.1.9]
* pcaF_2 (4412656_03199): acetyl-CoA acetyltransferase [K00626; EC 2.3.1.9]
* pcaF_3 (4412656_03246): thiolase [K00626; EC 2.3.1.9]
* pcaF_4 (4412656_03468): acetyl-CoA acetyltransferase [K00626; EC 2.3.1.9]
* 4412656_03500: thiolase [K00626; EC 2.3.1.9]
* thlA_3 (4412656_03587): acetyl-CoA acetyltransferase [K00626; EC 2.3.1.9]
* 4412656_03772: acetyl-CoA acetyltransferase [K00626; EC 2.3.1.9]
* fadA_4 (4412656_03895): acetyl-CoA acetyltransferase [K00626; EC 2.3.1.9]
* 4412656_04040: acetyl-CoA acetyltransferase [K00626; EC 2.3.1.9]
* hydA (4412656_00033): NADH ubiquinone oxidoreductase 20 kDa subunit [K23548; EC 1.12.99.6]
* 4412656_00034: hydrogen:quinone oxidoreductase [K23549; EC 1.12.99.6]
* 4412656_02754: Ni,Fe-hydrogenase I small subunit [K06282; EC 1.12.99.6]
* 4412656_02755: Ni,Fe-hydrogenase I large subunit [K06281; EC 1.12.99.6]
* crp (4412656_04275): cAMP-binding protein [K10914]
* glsA1 (4412656_03158): glutaminase [K01425; EC 3.5.1.2]
* appC (4412656_02048): cytochrome bd-type quinol oxidase subunit 1 [K00425; EC 7.1.1.7]
* cydB (4412656_02047): cytochrome d oxidase cyd, subunit II [K00426; EC 7.1.1.7]
* ptpA_1 (4412656_01797): protein-tyrosine-phosphatase [K25307; EC 3.1.3.48]
* celA (4412656_04649): cellulase celA1 (endoglucanase) [K01179; EC 3.2.1.4]

The pathway described above: Two-component system - Mycolicibacterium thermoresistibile
KEGG pathway mthn02020
Class: Environmental Information Processing > Signal transduction

Two-component signal transduction systems enable bacteria to sense, respond, and adapt to changes in their environment or in their intracellular state. Each two-component system consists of a sensor protein-histidine kinase (HK) and a response regulator (RR). In the prototypical two-component pathway, the sensor HK phosphorylates its own conserved His residue in response to a signal(s) in the environment. Subsequently, the phosphoryl group of HK is transferred onto a specific Asp residue on the RR. The activated RR can then effect changes in cellular physiology, often by regulating gene expression. Two-component pathways thus often enable cells to sense and respond to stimuli by inducing changes in transcription.
